Phosphate and sulfur in Leptospira broomii serovar Hurstbridge str 5399
Subsystem of EMBL GEMs Leptospira broomii serovar Hurstbridge str 5399, a genome-scale metabolic model of Leptospira broomii serovar Hurstbridge str 5399. It holds 3 reactions and 1 gene.
The model file names no subsystems; reactions are grouped by the subsystem or pathway that their identifiers have in BiGG, VMH, KEGG or MetaCyc, so a group may be only a fragment of its pathway.

1. FMN dependent monooxygenase  hexanesulfonate (FDMO3_1)
   O2 + Flavin mononucleotide reduced + Hexanesulfonate → FMN + H+ + H2O + Sulfite + Hexanal  (cytosol)

2. Sulfite reductase  NADPH2 (SULR_1), EC 1.8.1.2
   4 H+ + 3 Nicotinamide adenine dinucleotide phosphate - reduced + Sulfite → 3 H2O + Hydrogen sulfide + 3 Nicotinamide adenine dinucleotide phosphate  (cytosol)
   Genes: WP_010571619.1

3. FMN dependent monooxygenase  taurine (FDMO4_1)
   O2 + Taurine + Flavin mononucleotide reduced → FMN + H+ + H2O + Sulfite + Aminoacetaldehyde  (cytosol)